Organism: Tarenaya hassleriana
Source: MapMan bin assignment (PLAZA 5.0)

Genes assigned to this bin (1):
- THA.LOC104809417

MapMan bin: Cell cycle organisation > DNA replication > elongation > DNA-tracking platform > PCNA sliding clamp loader complex > component RFC2
Identifier: 13.2.3.4.2.2
Parent bin: Cell cycle organisation > DNA replication > elongation > DNA-tracking platform > PCNA sliding clamp loader complex
